GDP-alpha-D-mannose biosynthesis in Lophium mytilinum

Class: Nucleotide-sugar biosynthesis. Proteins placed by automatic annotation (unreviewed entries).

Sub-pathway: alpha-D-mannose 1-phosphate from D-fructose 6-phosphate
Step 1 of 2: mannose-6-phosphate isomerase (EC 5.3.1.8). Genes: BU16DRAFT_605717 (A0A6A6R091), BU16DRAFT_576282 (A0A6A6RES4)
  D-mannose 6-phosphate = D-fructose 6-phosphate [RHEA:12356]
Step 2 of 2: phosphomannomutase (EC 5.4.2.8). Genes: BU16DRAFT_523938 (A0A6A6R401)
  alpha-D-mannose 1-phosphate = D-mannose 6-phosphate [RHEA:11140]

Sub-pathway: GDP-alpha-D-mannose from alpha-D-mannose 1-phosphate (GTP route)
Step 1 of 1: mannose-1-phosphate guanylyltransferase (EC 2.7.7.13). Genes: BU16DRAFT_541071 (A0A6A6QM81)
  alpha-D-mannose 1-phosphate + GTP + H(+) = GDP-alpha-D-mannose + diphosphate [RHEA:15229]

Not placed at a step:
Other members. Genes: BU16DRAFT_525760 (A0A6A6QWY2)
